S-adenosylmethioninamine biosynthesis in Amycolatopsis rhizosphaerae

Class: Amine and polyamine biosynthesis. Proteins placed by automatic annotation (unreviewed entries).

Sub-pathway: S-adenosylmethioninamine from S-adenosyl-L-methionine
Step 1 of 1: adenosylmethionine decarboxylase (EC 4.1.1.50). Genes: speD (FNH05_19500, A0A558CE62)
  S-adenosyl-L-methionine + H(+) = S-adenosyl 3-(methylsulfanyl)propylamine + CO2 [RHEA:15981]
